Glutathione metabolism in Caulobacter henricii

Class: Sulfur metabolism. Proteins placed by automatic annotation (unreviewed entries).

Member: gamma-glutamyltransferase (EC 2.3.2.2); glutathione gamma-glutamate hydrolase (EC 3.4.19.13). Genes: AQ619_12700 (A0A0P0P109)
  an N-terminal (5-L-glutamyl)-[peptide] + an alpha-amino acid = 5-L-glutamyl amino acid + an N-terminal L-alpha-aminoacyl-[peptide] [RHEA:23904]
  glutathione + H2O = L-cysteinylglycine + L-glutamate [RHEA:28807]
  an S-substituted glutathione + H2O = an S-substituted L-cysteinylglycine + L-glutamate [RHEA:59468]
Member: glutathione gamma-glutamate hydrolase (EC 3.4.19.13); gamma-glutamyltransferase (EC 2.3.2.2). Genes: AQ619_02455 (A0A0P0NWA3)
  glutathione + H2O = L-cysteinylglycine + L-glutamate [RHEA:28807]
  an N-terminal (5-L-glutamyl)-[peptide] + an alpha-amino acid = 5-L-glutamyl amino acid + an N-terminal L-alpha-aminoacyl-[peptide] [RHEA:23904]
  an S-substituted glutathione + H2O = an S-substituted L-cysteinylglycine + L-glutamate [RHEA:59468]
Member: glutathione gamma-glutamate hydrolase (EC 3.4.19.13); gamma-glutamyltransferase (EC 2.3.2.2). Genes: AQ619_16605 (A0A0P0P2R6)
  an S-substituted glutathione + H2O = an S-substituted L-cysteinylglycine + L-glutamate [RHEA:59468]
  glutathione + H2O = L-cysteinylglycine + L-glutamate [RHEA:28807]
  an N-terminal (5-L-glutamyl)-[peptide] + an alpha-amino acid = 5-L-glutamyl amino acid + an N-terminal L-alpha-aminoacyl-[peptide] [RHEA:23904]
